Clusters of the STRING functional association network
Organism: Shigella flexneri

Mostly uncharacterized, incl. Mechanosensitive ion channel, and Phage regulatory protein Rha (Phage_pRha): ybdM (IS911 orfA); SF0517 (IS911 ORF1); ybiO (Conserved hypothetical protein); ydcF (Partial); SF1800 (IS911 ORF2); SF1801 (IS600 ORF2); SF1838 (IS911 ORF2); SF1839 (IS911 ORF1); ynaI (Conserved hypothetical protein); SF1907 (IS911 ORF2); SF1908 (IS911 ORF1); SF2048 (IS911 ORF2); SF2049 (IS911 ORF1); SF2306 (Similar to Escherichia coli K12 putative membrane protein gi: 1788559 ); SF2307 (IS911 ORF1); SF2859 (Conserved hypothetical protein); SF2860 (Conserved hypothetical protein); SF2861 (Conserved hypothetical protein); SF2862 (IS911 ORF1); SF2863 (IS911 ORF2); SF2864 (IS911 ORF2); yjfZ (Similar to Escherichia coli K12 conserved hypothetical protein gi: 179); insB-100 (IS1 ORF2); SF4222 (IS911 ORF1); SF4223 (IS911 ORF2)
Mostly uncharacterized, incl. Phage regulatory protein Rha (Phage_pRha), and Integrase, catalytic core: ybdM (IS911 orfA); SF0517 (IS911 ORF1); ydcF (Partial); SF1800 (IS911 ORF2); SF1801 (IS600 ORF2); SF1907 (IS911 ORF2); SF1908 (IS911 ORF1); SF2048 (IS911 ORF2); SF2049 (IS911 ORF1); SF2306 (Similar to Escherichia coli K12 putative membrane protein gi: 1788559 ); SF2307 (IS911 ORF1); SF2859 (Conserved hypothetical protein); SF2860 (Conserved hypothetical protein); SF2861 (Conserved hypothetical protein); SF2862 (IS911 ORF1); SF2863 (IS911 ORF2); SF2864 (IS911 ORF2)
Mostly uncharacterized, incl. Integrase, catalytic core: ybdM (IS911 orfA); SF0517 (IS911 ORF1); SF1907 (IS911 ORF2); SF1908 (IS911 ORF1); SF2048 (IS911 ORF2); SF2049 (IS911 ORF1); SF2306 (Similar to Escherichia coli K12 putative membrane protein gi: 1788559 ); SF2307 (IS911 ORF1)
Mixed, incl. Phage regulatory protein Rha (Phage_pRha), and DDE transposase retroviral integrase sub-family: SF2859 (Conserved hypothetical protein); SF2860 (Conserved hypothetical protein); SF2861 (Conserved hypothetical protein); SF2862 (IS911 ORF1); SF2863 (IS911 ORF2); SF2864 (IS911 ORF2)
DNA replication, and Primosome: dnaE (DNA polymerase III, alpha subunit); dnaQ (DNA polymerase III, epsilon subunit); rnhA (RNase HI); dnaX (DNA polymerase III, tau and gamma subunits); holA (DNA polymerase III, delta subunit); holB (DNA polymerase III, delta prime subunit); rnt (RNase T); holE (DNA polymerase III, theta subunit); hda (Putative DNA replication factor); dnaG (DNA biosynthesis); dnaA (Replication initiation protein DnaA); dnaN (DNA polymerase III, beta-subunit); recF (Rec protein); priA (Primosomal protein N (factor Y), putative helicase); ssb (ssDNA-binding protein); dnaB (Replicative DNA helicase); holC (DNA polymerase III, chi subunit); dnaC (Chromosome replication protein DnaC); dnaT (Primosomal protein i); holD (DNA polymerase III, psi subunit)
DNA replication: dnaE (DNA polymerase III, alpha subunit); dnaQ (DNA polymerase III, epsilon subunit); dnaX (DNA polymerase III, tau and gamma subunits); holA (DNA polymerase III, delta subunit); holB (DNA polymerase III, delta prime subunit); rnt (RNase T); holE (DNA polymerase III, theta subunit); dnaN (DNA polymerase III, beta-subunit); holC (DNA polymerase III, chi subunit); holD (DNA polymerase III, psi subunit)
Mixed, incl. HTH-like domain: SF0862 (IS911 ORF2); SF0863 (IS911 ORF1); SF0864 (Putative bacteriophage protein); SF0865 (IS600 ORF1); SF0866 (IS600 ORF2)
Mixed, incl. HTH-like domain: SF1925 (IS911 ORF2); SF1926 (IS911 ORF1); SF1927 (Conserved hypothetical protein); SF1928 (IS600 ORF2); SF1929 (Hypothetical protein)
Mostly uncharacterized, incl. DDE transposase retroviral integrase sub-family, and DDE transposase sub-family: ybdN (Hypothetical protein); SF0520 (Conserved hypothetical protein); SF1589 (Conserved hypothetical protein); SF1590 (Conserved hypothetical protein); yedJ (Similar to Escherichia coli K12 conserved hypothetical protein gi: 178); SF2008 (Conserved hypothetical protein); SF3515 (Conserved hypothetical protein); SF3516 (Conserved hypothetical protein); SF4217 (Conserved hypothetical protein); SF4218 (Conserved hypothetical protein); yjfZ-2 (Similar to Escherichia coli K12 conserved hypothetical protein gi: 179); SF4359 (Conserved hypothetical protein)
Uncharacterized: ybdN (Hypothetical protein); SF0520 (Conserved hypothetical protein); SF1589 (Conserved hypothetical protein); SF1590 (Conserved hypothetical protein); SF3515 (Conserved hypothetical protein); SF3516 (Conserved hypothetical protein)
DNA replication: dnaE (DNA polymerase III, alpha subunit); dnaX (DNA polymerase III, tau and gamma subunits); holA (DNA polymerase III, delta subunit); holB (DNA polymerase III, delta prime subunit); dnaN (DNA polymerase III, beta-subunit)
Mixed, incl. Bacterial dnaA  protein, and DNA replication: SF0683 (IS911 ORF2); dnaC_3 (Putative replication protein DnaC); SF0685 (IS911 ORF1); dnaB_2 (Putative helicase); SF0687 (Putative bacteriophage protein)
Mostly uncharacterized, incl. Phage antitermination protein Q, and Endodeoxyribonuclease RusA: SF0666 (Putative bacteriophage protein); SF0667 (Putative bacteriophage protein); SF0668 (Putative bacteriophage protein); SF0669 (Putative bacteriophage protein); SF0670 (Putative bacteriophage protein); SF0671 (Putative bacteriophage protein); SF0672 (IS2 ORF2); SF0673 (IS2 ORF1); SF0674 (Putative bacteriophage protein); SF0675 (Putative bacteriophage protein); yabI_2 (Conserved hypothetical protein); SF0677 (IS911 ORF1); SF0678 (IS911 ORF2); SF0679 (Putative bacteriophage protein); SF0689 (Putative S protein); SF0690 (Hypothetical bacteriophage protein); SF0691 (Putative endolysin R of prophage CP-933V); SF0692 (Endopeptidase); SF0693 (IS600 ORF1); SF0873 (Putative bacteriophage protein); SF0874 (Putative bacteriophage protein); SF0875 (Putative regulator of cell division encoded by prophage CP-933O); SF0876 (DicA, regulator of DicB encoded by prophage-like protein); SF0877 (Hypothetical prophage protein); SF1898 (Putative Q antiterminator encoded by prophage CP-933P); SF1899 (Putative crossover junction endodeoxyribonuclease); SF1900 (IS600 ORF1); SF1901 (IS600 ORF2); SF2039 (Putative Q antiterminator of prophage); SF2040 (Putative crossover junction endodeoxyribonuclease); SF2041 (Hypothetical bacteriophage protein); SF2042 (Conserved hypothetical protein)
Mostly uncharacterized, incl. Bacteriophage P21 holin S , and Protein of unknown function (DUF1133): SF0666 (Putative bacteriophage protein); SF0667 (Putative bacteriophage protein); SF0668 (Putative bacteriophage protein); SF0669 (Putative bacteriophage protein); SF0670 (Putative bacteriophage protein); SF0671 (Putative bacteriophage protein); SF0672 (IS2 ORF2); SF0673 (IS2 ORF1); SF0674 (Putative bacteriophage protein); SF0675 (Putative bacteriophage protein); yabI_2 (Conserved hypothetical protein); SF0677 (IS911 ORF1); SF0678 (IS911 ORF2); SF0679 (Putative bacteriophage protein); SF0689 (Putative S protein); SF0690 (Hypothetical bacteriophage protein); SF0691 (Putative endolysin R of prophage CP-933V); SF0692 (Endopeptidase); SF0693 (IS600 ORF1); SF0873 (Putative bacteriophage protein); SF0874 (Putative bacteriophage protein); SF0875 (Putative regulator of cell division encoded by prophage CP-933O); SF0876 (DicA, regulator of DicB encoded by prophage-like protein); SF0877 (Hypothetical prophage protein)
Mostly uncharacterized, incl. DedA family: SF0666 (Putative bacteriophage protein); SF0667 (Putative bacteriophage protein); SF0668 (Putative bacteriophage protein); SF0669 (Putative bacteriophage protein); SF0670 (Putative bacteriophage protein); SF0671 (Putative bacteriophage protein); SF0672 (IS2 ORF2); SF0673 (IS2 ORF1); SF0674 (Putative bacteriophage protein); SF0675 (Putative bacteriophage protein); yabI_2 (Conserved hypothetical protein)
Uncharacterized: SF0671 (Putative bacteriophage protein); SF0672 (IS2 ORF2); SF0673 (IS2 ORF1); SF0674 (Putative bacteriophage protein); SF0675 (Putative bacteriophage protein)
Uncharacterized: SF0666 (Putative bacteriophage protein); SF0667 (Putative bacteriophage protein); SF0668 (Putative bacteriophage protein); SF0669 (Putative bacteriophage protein); SF0670 (Putative bacteriophage protein)
Mixed, incl. Bacteriophage P21 holin S , and Helix-turn-helix XRE-family like proteins: SF0689 (Putative S protein); SF0690 (Hypothetical bacteriophage protein); SF0691 (Putative endolysin R of prophage CP-933V); SF0692 (Endopeptidase); SF0693 (IS600 ORF1); SF0873 (Putative bacteriophage protein); SF0874 (Putative bacteriophage protein); SF0875 (Putative regulator of cell division encoded by prophage CP-933O); SF0876 (DicA, regulator of DicB encoded by prophage-like protein); SF0877 (Hypothetical prophage protein)
Mixed, incl. Bacteriophage P21 holin S , and Coiled coil: SF0689 (Putative S protein); SF0690 (Hypothetical bacteriophage protein); SF0691 (Putative endolysin R of prophage CP-933V); SF0692 (Endopeptidase); SF0693 (IS600 ORF1)
Mixed, incl. Helix-turn-helix XRE-family like proteins: SF0873 (Putative bacteriophage protein); SF0874 (Putative bacteriophage protein); SF0875 (Putative regulator of cell division encoded by prophage CP-933O); SF0876 (DicA, regulator of DicB encoded by prophage-like protein); SF0877 (Hypothetical prophage protein)
Mixed, incl. DDE transposase retroviral integrase sub-family, and Transposase: SF0301 (IS629 ORF1); ylcD (Similar to Escherichia coli K12 putative resistance protein gi: 178678); SF0477 (IS629 ORF1); SF0490 (IS600 ORF2); SF0491 (IS629 ORF2); SF0492 (IS629 ORF1); SF0493 (IS600 ORF1); SF0694 (IS629 ORF2); SF0695 (IS629 ORF2); SF0696 (IS629 ORF1); SF0697 (IS600 ORF2); SF1049 (IS629 ORF2); SF1050 (IS629 ORF1); SF1051 (IS911 ORF1); SF1052 (IS911 ORF2); SF1053 (Hypothetical bacteriophage protein); SF1054 (IS2 ORF1); SF1055 (IS2 ORF2); SF1056 (IS629 ORF1); SF1057 (IS629 ORF2); SF1058 (IS600 ORF1); SF1059 (IS600 ORF2); SF1370 (IS629 ORF2); SF1844 (IS629 ORF2); SF1845 (IS629 ORF2); SF1846 (IS629 ORF1); SF1847 (IS600 ORF2); SF1848 (Putative excisionase); SF1919 (IS629 ORF2); SF1920 (IS629 ORF2); SF1921 (IS629 ORF1); flhE (Flagellar protein); yeeA (Insertion sequence element IS629 integrase core domain-containing prot); yehV (Similar to Escherichia coli K12 putative transcriptional regulator gi:); SF2212 (IS629 ORF2); yfdC (Putative transport protein); SF2978 (IS629 ORF2); SF2979 (IS629 ORF1); SF3705 (IS629 ORF2); SF3706 (IS629 ORF1)
Mixed, incl. DDE transposase retroviral integrase sub-family, and Transposase: SF0301 (IS629 ORF1); ylcD (Similar to Escherichia coli K12 putative resistance protein gi: 178678); SF0477 (IS629 ORF1); SF0490 (IS600 ORF2); SF0491 (IS629 ORF2); SF0492 (IS629 ORF1); SF0493 (IS600 ORF1); SF0694 (IS629 ORF2); SF0695 (IS629 ORF2); SF0696 (IS629 ORF1); SF0697 (IS600 ORF2); SF1049 (IS629 ORF2); SF1050 (IS629 ORF1); SF1051 (IS911 ORF1); SF1052 (IS911 ORF2); SF1370 (IS629 ORF2); SF1844 (IS629 ORF2); SF1845 (IS629 ORF2); SF1846 (IS629 ORF1); SF1847 (IS600 ORF2); SF1848 (Putative excisionase); SF1919 (IS629 ORF2); SF1920 (IS629 ORF2); SF1921 (IS629 ORF1); flhE (Flagellar protein); yeeA (Insertion sequence element IS629 integrase core domain-containing prot); yehV (Similar to Escherichia coli K12 putative transcriptional regulator gi:); SF2212 (IS629 ORF2); yfdC (Putative transport protein); SF2978 (IS629 ORF2); SF2979 (IS629 ORF1); SF3705 (IS629 ORF2); SF3706 (IS629 ORF1)
Mixed, incl. DDE transposase retroviral integrase sub-family, and Transposase: SF0301 (IS629 ORF1); ylcD (Similar to Escherichia coli K12 putative resistance protein gi: 178678); SF0477 (IS629 ORF1); SF0694 (IS629 ORF2); SF0695 (IS629 ORF2); SF0696 (IS629 ORF1); SF0697 (IS600 ORF2); SF1370 (IS629 ORF2); SF1844 (IS629 ORF2); SF1845 (IS629 ORF2); SF1846 (IS629 ORF1); SF1847 (IS600 ORF2); SF1848 (Putative excisionase); SF1919 (IS629 ORF2); SF1920 (IS629 ORF2); SF1921 (IS629 ORF1); flhE (Flagellar protein); yeeA (Insertion sequence element IS629 integrase core domain-containing prot); yehV (Similar to Escherichia coli K12 putative transcriptional regulator gi:); SF2212 (IS629 ORF2); yfdC (Putative transport protein); SF2978 (IS629 ORF2); SF2979 (IS629 ORF1); SF3705 (IS629 ORF2); SF3706 (IS629 ORF1)
Mixed, incl. DDE transposase retroviral integrase sub-family, and Transposase: ylcD (Similar to Escherichia coli K12 putative resistance protein gi: 178678); SF0477 (IS629 ORF1); SF0694 (IS629 ORF2); SF0695 (IS629 ORF2); SF0696 (IS629 ORF1); SF0697 (IS600 ORF2); SF1370 (IS629 ORF2); SF1919 (IS629 ORF2); SF1920 (IS629 ORF2); SF1921 (IS629 ORF1); flhE (Flagellar protein); yeeA (Insertion sequence element IS629 integrase core domain-containing prot); yehV (Similar to Escherichia coli K12 putative transcriptional regulator gi:); SF2212 (IS629 ORF2); SF2978 (IS629 ORF2); SF2979 (IS629 ORF1)
Mixed, incl. DDE transposase retroviral integrase sub-family, and Transposase: ylcD (Similar to Escherichia coli K12 putative resistance protein gi: 178678); SF0477 (IS629 ORF1); SF0694 (IS629 ORF2); SF0695 (IS629 ORF2); SF0696 (IS629 ORF1); SF0697 (IS600 ORF2); SF1370 (IS629 ORF2); yehV (Similar to Escherichia coli K12 putative transcriptional regulator gi:); SF2212 (IS629 ORF2); SF2978 (IS629 ORF2); SF2979 (IS629 ORF1)
DDE transposase retroviral integrase sub-family, and Transposase: SF1370 (IS629 ORF2); yehV (Similar to Escherichia coli K12 putative transcriptional regulator gi:); SF2212 (IS629 ORF2); SF2978 (IS629 ORF2); SF2979 (IS629 ORF1)
DDE transposase retroviral integrase sub-family, and Transposase: SF1919 (IS629 ORF2); SF1920 (IS629 ORF2); SF1921 (IS629 ORF1); flhE (Flagellar protein); yeeA (Insertion sequence element IS629 integrase core domain-containing prot)
DDE transposase retroviral integrase sub-family, and Transposase: SF1844 (IS629 ORF2); SF1845 (IS629 ORF2); SF1846 (IS629 ORF1); SF1847 (IS600 ORF2); SF1848 (Putative excisionase)
Mixed, incl. DDE transposase retroviral integrase sub-family: SF1053 (Hypothetical bacteriophage protein); SF1054 (IS2 ORF1); SF1055 (IS2 ORF2); SF1056 (IS629 ORF1); SF1057 (IS629 ORF2); SF1058 (IS600 ORF1); SF1059 (IS600 ORF2)
Mostly uncharacterized, incl. DDE transposase retroviral integrase sub-family, and Transglycosylase SLT domain: SF0211 (Hypothetical protein); SF0212 (IS911 ORF2); SF0213 (IS911 ORF2); SF0214 (IS911 ORF1); SF0215 (Putative terminase large subunit); SF0216 (Putative packaging glycoprotein); SF0217 (Putative scaffolding protein); SF0218 (Putative coat protein); SF0219 (Hypothetical bacteriophage protein); SF0220 (Putative DNA stabilization protein); SF0221 (Putative packaged DNA stabilization protein); SF0222 (Putative packaged DNA stabilization protein); SF0223 (Putative head assembly protein); SF0224 (Putative DNA transfer protein); SF0225 (Putative prophage DNA injection protein); SF0226 (Putative DNA transfer protein); SF0227 (IS629 ORF1); SF0228 (IS629 ORF2)
Mostly uncharacterized, incl. Transglycosylase SLT domain: SF0215 (Putative terminase large subunit); SF0216 (Putative packaging glycoprotein); SF0217 (Putative scaffolding protein); SF0218 (Putative coat protein); SF0219 (Hypothetical bacteriophage protein); SF0220 (Putative DNA stabilization protein); SF0221 (Putative packaged DNA stabilization protein); SF0222 (Putative packaged DNA stabilization protein); SF0223 (Putative head assembly protein); SF0224 (Putative DNA transfer protein); SF0225 (Putative prophage DNA injection protein); SF0226 (Putative DNA transfer protein)
Uncharacterized: SF0219 (Hypothetical bacteriophage protein); SF0220 (Putative DNA stabilization protein); SF0221 (Putative packaged DNA stabilization protein); SF0222 (Putative packaged DNA stabilization protein); SF0223 (Putative head assembly protein); SF0224 (Putative DNA transfer protein)
Replisome, and Chromosomal replication initiator protein DnaA: hda (Putative DNA replication factor); dnaG (DNA biosynthesis); dnaA (Replication initiation protein DnaA); recF (Rec protein); dnaB (Replicative DNA helicase); dnaC (Chromosome replication protein DnaC); dnaT (Primosomal protein i)
Mixed, incl. Pfam phage integrase family, and YfeC-like: SF0294 (Putative phage integrase); SF0295 (IS600 ORF2); SF0296 (IS600 ORF1); SF0297 (Putative phage integrase); yfdT (Conserved hypothetical protein); SF0299 (Hypothetical bacteriophage protein); SF0300 (IS629 ORF2); SF0302 (IS600 ORF1); SF0303 (IS600 ORF2); SF0304 (Integrase); gtrAI (Putative flippase); gtrBI (Putative bactoprenol glucosyl transferase); gtrII (Putative glucosyl transferase II); SF0310 (Putative phage tail fibre protein); SF0311 (Hypothetical bacteriophage protein); SF0312 (IS600 ORF2); SF0313 (IS600 ORF1); SF0314 (Putative phage integrase); yfeC (tRNA-Ala); yfeD (Conserved hypothetical protein); yqjI (tRNA-Met)
Mixed, incl. Pfam phage integrase family, and GtrA-like protein: SF0294 (Putative phage integrase); SF0295 (IS600 ORF2); SF0296 (IS600 ORF1); SF0297 (Putative phage integrase); yfdT (Conserved hypothetical protein); SF0299 (Hypothetical bacteriophage protein); SF0300 (IS629 ORF2); SF0302 (IS600 ORF1); SF0303 (IS600 ORF2); SF0304 (Integrase); gtrAI (Putative flippase); gtrBI (Putative bactoprenol glucosyl transferase); gtrII (Putative glucosyl transferase II)
Mixed, incl. Pfam phage integrase family, and Adaptive Immune System: SF0294 (Putative phage integrase); SF0295 (IS600 ORF2); SF0296 (IS600 ORF1); SF0297 (Putative phage integrase); yfdT (Conserved hypothetical protein); SF0299 (Hypothetical bacteriophage protein); SF0300 (IS629 ORF2)
Mixed, incl. GtrA-like protein, and Glycosyl transferase family 2: SF0302 (IS600 ORF1); SF0303 (IS600 ORF2); SF0304 (Integrase); gtrAI (Putative flippase); gtrBI (Putative bactoprenol glucosyl transferase); gtrII (Putative glucosyl transferase II)
Mixed, incl. YfeC-like, and Caudovirales tail fibre assembly protein, lambda gpK: SF0310 (Putative phage tail fibre protein); SF0311 (Hypothetical bacteriophage protein); SF0312 (IS600 ORF2); SF0313 (IS600 ORF1); SF0314 (Putative phage integrase); yfeC (tRNA-Ala); yfeD (Conserved hypothetical protein); yqjI (tRNA-Met)
Mixed, incl. DDE transposase retroviral integrase sub-family, and Transposase: sat2 (Putative cytoplasmic protein); SF0208 (Putative cytoplasmic protein); SF0209 (IS2 ORF1); SF0210 (IS2 ORF2); SF0479 (Insertion element IS2 transposase InsD); SF0480 (IS2 ORF1); SF0861 (IS2 ORF2); SF0878 (IS2 ORF2); SF0879 (IS2 ORF1); SF0880 (Putative bacteriophage protein); SF0960 (Partial); SF0961 (IS2 ORF2); SF1164 (IS2 ORF2); SF1165 (IS2 ORF1); ydaU (Similar to Escherichia coli K12 conserved hypothetical protein gi: 178); SF1343 (IS2 ORF1); SF1463 (IS2 ORF1); SF1464 (IS2 ORF2); SF1465 (Conserved hypothetical protein); tam (Putative enzyme); SF1579 (IS2 ORF2); SF1580 (IS2 ORF1); SF1587 (Similar to Escherichia coli K12 putative LACI-type transcriptional reg); SF1588 (IS2 ORF2); SF2010 (IS2 ORF2); SF2011 (IS2 ORF1); yfaL (Similar to Escherichia coli K12 putative ATP-binding component of a tr); SF2314 (IS2 ORF2); SF2693 (IS2 ORF2); SF2694 (IS2 ORF1); ygaV_2 (Conserved hypothetical protein); ygaP (Conserved hypothetical protein); SF2872 (IS2 ORF2); SF2873 (IS2 ORF1); SF2984 (IS2 ORF1); SF2985 (IS2 ORF2); yraJ (Similar to Escherichia coli K12 putative outer membrane protein gi: 17); SF3185 (IS2 ORF1); SF3510 (Conserved hypothetical protein); SF3512 (IS2 ORF1); SF3513 (IS2 ORF2); SF3707 (Conserved hypothetical protein); SF3708 (IS2 ORF2); SF3709 (IS2 ORF1); SF3710 (Conserved hypothetical protein); SF3721 (IS2 ORF2); SF3722 (IS2 ORF1); sat (Serine protease-like protein); SF3805 (IS2 ORF1); SF3806 (IS2 ORF2); SF3872 (IS2 ORF2); SF3873 (IS2 ORF1); SF3987 (IS2 ORF2); SF3988 (IS2 ORF1); SF4096 (IS2 ORF2); SF4097 (IS2 ORF1)
Mixed, incl. DDE transposase retroviral integrase sub-family, and Transposase: sat2 (Putative cytoplasmic protein); SF0208 (Putative cytoplasmic protein); SF0209 (IS2 ORF1); SF0210 (IS2 ORF2); SF0479 (Insertion element IS2 transposase InsD); SF0480 (IS2 ORF1); SF0861 (IS2 ORF2); SF0878 (IS2 ORF2); SF0879 (IS2 ORF1); SF0880 (Putative bacteriophage protein); SF0960 (Partial); SF0961 (IS2 ORF2); SF1164 (IS2 ORF2); SF1165 (IS2 ORF1); ydaU (Similar to Escherichia coli K12 conserved hypothetical protein gi: 178); SF1343 (IS2 ORF1); SF1463 (IS2 ORF1); SF1464 (IS2 ORF2); SF1465 (Conserved hypothetical protein); tam (Putative enzyme); SF1579 (IS2 ORF2); SF1580 (IS2 ORF1); SF1587 (Similar to Escherichia coli K12 putative LACI-type transcriptional reg); SF1588 (IS2 ORF2); SF2010 (IS2 ORF2); SF2011 (IS2 ORF1); yfaL (Similar to Escherichia coli K12 putative ATP-binding component of a tr); SF2314 (IS2 ORF2); SF2872 (IS2 ORF2); SF2873 (IS2 ORF1); SF2984 (IS2 ORF1); SF2985 (IS2 ORF2); yraJ (Similar to Escherichia coli K12 putative outer membrane protein gi: 17); SF3185 (IS2 ORF1); SF3510 (Conserved hypothetical protein); SF3512 (IS2 ORF1); SF3513 (IS2 ORF2); SF3721 (IS2 ORF2); SF3722 (IS2 ORF1); sat (Serine protease-like protein); SF3805 (IS2 ORF1); SF3806 (IS2 ORF2); SF3872 (IS2 ORF2); SF3873 (IS2 ORF1); SF3987 (IS2 ORF2); SF3988 (IS2 ORF1); SF4096 (IS2 ORF2); SF4097 (IS2 ORF1)
